# Cald1
Organism: Mus musculus (translated from human by orthology)
Identifier: Q8VCQ8

Regulation collected from pathway and interaction resources:
1. Phosphorylation at Ser248 by Cdk1 [PhosphoSite]